Pathway: Biotin metabolism - Nocardioides marmotae
KEGG pathway nmar00780
Organism: Nocardioides marmotae (Prokaryotes > Bacteria > Actinomycetota > Nocardioides)
Projected from a reference pathway through KEGG orthologs, so not all of it need apply to this organism.
Only part of this genome's gene assignments is listed here.
Class: Metabolism > Metabolism of cofactors and vitamins

Reactions
* 3-Ketoglutaryl-[acp] methyl ester => 3-Hydroxyglutaryl-[acp] methyl ester. 3-Ketoglutaryl-[acp] methyl ester + NADPH + H+ <=> 3-Hydroxyglutaryl-[acp] methyl ester + NADP+ (R10116, EC 1.1.1.100). Catalysed by 3-oxoacyl-[acyl-carrier protein] reductase: HPC71_10050, HPC71_11320.
* 3-Ketopimeloyl-[acp] methyl ester => 3-Hydroxypimeloyl-[acp] methyl ester. 3-Ketopimeloyl-[acp] methyl ester + NADPH + H+ <=> 3-Hydroxypimeloyl-[acp] methyl ester + NADP+ (R10120, EC 1.1.1.100). Catalysed by 3-oxoacyl-[acyl-carrier protein] reductase: HPC71_10050, HPC71_11320.
